Glutathione biosynthesis in Cyprinus carpio carpio

Class: Sulfur metabolism. Proteins placed by automatic annotation (unreviewed entries).

Sub-pathway: glutathione from L-cysteine and L-glutamate
Step 1 of 2: glutamate--cysteine ligase (EC 6.3.2.2). Genes: ENSCCRG00000054722.1 (A0A8C0YHZ8), ENSCCRG00000065353.1 (A0A8C1HBK0)
  L-cysteine + L-glutamate + ATP = gamma-L-glutamyl-L-cysteine + ADP + phosphate + H(+) [RHEA:13285]
Step 2 of 2: glutathione synthase (EC 6.3.2.3). Genes: ENSCCRG00000008583.2 (A0A8C1AAX7)
  gamma-L-glutamyl-L-cysteine + glycine + ATP = glutathione + ADP + phosphate + H(+) [RHEA:13557]
Step 2 of 2: glutathione synthase (EC 6.3.2.3). Genes: ENSCCRG00000008583.2 (A0A8C1AB67)
  gamma-L-glutamyl-L-cysteine + glycine + ATP = glutathione + ADP + phosphate + H(+) [RHEA:13557]
  gamma-L-glutamyl-(2S)-2-aminobutanoate + glycine + ATP = ophthalmate + ADP + phosphate + H(+) [RHEA:72075]

Not placed at a step:
Other members. Genes: ENSCCRG00000021467.2 (A0A8C1C0P4), ENSCCRG00000023416.2 (A0A8C1C7K2)
